Organism: Lactuca sativa

Inferred computationally, by protein orthology, from the curated rice pathway; names of forms and residue numbers follow that pathway's proteins.

Steps in order:

(1) Conversion of dihydrouracil to ureidopropionate
Inputs: H2O + 5,6-Dihydrouracil
Outputs: UPROP
Location: cytosol
Catalysed by: gene-LSAT_3X110020, dihydropyrimidinase activity (EC 3.5.2.2)
Where:
  UPROP = N-carbamoyl-beta-alaninate
Followed by: step 2

(2) Formation of Beta-alanine from ureidopropionate
Inputs: H2O + UPROP
Outputs: NH3 + CO2 + b-Ala
Location: cytosol
Catalysed by: gene-LSAT_5X110080, beta-ureidopropionase activity (EC 3.5.1.6)
Where:
  b-Ala = beta-alanine zwitterion

Participating genes (2): gene-LSAT_3X110020, gene-LSAT_5X110080

Pathway: Beta-alanine biosynthesis III
Plant Reactome R-LSA-1119297; GO: beta-alanine biosynthetic process (GO:0019483)

Parent pathway: Amino acid biosynthesis